# Lipid metabolism > glycerolipid metabolism > glycerolipid degradation > triacylglycerol lipase activities > diacyl-/triacylglycerol lipase activities > lipase (LIP)

Organism: Lotus japonicus
Source: MapMan bin assignment (MapMan store resource 543)

Genes assigned to this bin (6):
lotjagi6g1v0034800 lotjagi1g1v0623200 lotjagi5g1v0326500 lotjagi1g1v0068200 lotjagi1g1v0623000 lotjagi2g1v0087500

Identifier: 5.2.10.1.2.2
Parent bin: Lipid metabolism > glycerolipid metabolism > glycerolipid degradation > triacylglycerol lipase activities > diacyl-/triacylglycerol lipase activities
